# Protein biosynthesis > ribosome biogenesis > rRNA biosynthesis > rRNA transcription > rDNA transcriptional regulator (NOF1)

Organism: Lotus japonicus
Source: MapMan bin assignment (PLAZA 5.0)

Genes assigned to this bin (1):
- Lj6g0015551

Identifier: 17.1.1.1.2
Parent bin: Protein biosynthesis > ribosome biogenesis > rRNA biosynthesis > rRNA transcription
